DTDP-L-rhamnose biosynthesis in Mucisphaera calidilacus

Class: Carbohydrate biosynthesis. Proteins placed by automatic annotation (unreviewed entries).

Member: dTDP-4-dehydrorhamnose 3,5-epimerase (EC 5.1.3.13). Genes: rmlC (Pan265_05310, A0A518BUP0)
  dTDP-4-dehydro-6-deoxy-alpha-D-glucose = dTDP-4-dehydro-beta-L-rhamnose [RHEA:16969]
Member: dTDP-4-dehydrorhamnose reductase (EC 1.1.1.133). Genes: rmlD (Pan265_05320, A0A518BUR6)
  dTDP-beta-L-rhamnose + NADP(+) = dTDP-4-dehydro-beta-L-rhamnose + NADPH + H(+) [RHEA:21796]
